Lipid IV(A) biosynthesis in Parafilimonas terrae

Class: Glycolipid biosynthesis. Proteins placed by automatic annotation (unreviewed entries).

Sub-pathway: lipid IV(A) from (3R)-3-hydroxytetradecanoyl-[acyl-carrier-protein] and UDP-N-acetyl-alpha-D-glucosamine
Step 2 of 6: UDP-3-O-acyl-N-acetylglucosamine deacetylase (EC 3.5.1.108); 3-hydroxyacyl-[acyl-carrier-protein] dehydratase (EC 4.2.1.59). Genes: fabZ (SAMN05444277_101955, A0A1I5SUI2)
  a UDP-3-O-[(3R)-3-hydroxyacyl]-N-acetyl-alpha-D-glucosamine + H2O = a UDP-3-O-[(3R)-3-hydroxyacyl]-alpha-D-glucosamine + acetate [RHEA:67816]
  a (3R)-hydroxyacyl-[ACP] = a (2E)-enoyl-[ACP] + H2O [RHEA:13097]
Step 6 of 6: tetraacyldisaccharide 4'-kinase (EC 2.7.1.130). Genes: lpxK (SAMN05444277_101246, A0A1I5RGZ3)
  a lipid A disaccharide + ATP = a lipid IVA + ADP + H(+) [RHEA:67840]
